Fatty acid beta-oxidation in Chelonoidis abingdonii

Class: Lipid metabolism. Proteins placed by automatic annotation (unreviewed entries).

Member: carnitine O-palmitoyltransferase (EC 2.3.1.21). Genes: ENSCABG00000000592.1 (A0A8C0FXQ8), CPT1A (A0A8C0GMZ2)
  (R)-carnitine + hexadecanoyl-CoA = O-hexadecanoyl-(R)-carnitine + CoA [RHEA:12661]
Member: carnitine O-palmitoyltransferase (EC 2.3.1.21); carnitine O-octanoyltransferase (EC 2.3.1.137). Genes: CPT2 (A0A8C0IVN3)
  (R)-carnitine + hexadecanoyl-CoA = O-hexadecanoyl-(R)-carnitine + CoA [RHEA:12661]
  octanoyl-CoA + (R)-carnitine = O-octanoyl-(R)-carnitine + CoA [RHEA:17177]
  4,8-dimethylnonanoyl-CoA + (R)-carnitine = O-4,8-dimethylnonanoyl-(R)-carnitine + CoA [RHEA:44860]
  dodecanoyl-CoA + (R)-carnitine = O-dodecanoyl-R-carnitine + CoA [RHEA:40279]
  (9Z)-tetradecenoyl-CoA + (R)-carnitine = O-(9Z)-tetradecenoyl-(R)-carnitine + CoA [RHEA:44848]
  decanoyl-CoA + (R)-carnitine = O-decanoyl-(R)-carnitine + CoA [RHEA:44828]
  (R)-carnitine + octadecanoyl-CoA = O-octadecanoyl-(R)-carnitine + CoA [RHEA:44840]
  (5Z)-tetradecenoyl-CoA + (R)-carnitine = O-(5Z)-tetradecenoyl-(R)-carnitine + CoA [RHEA:44852]
  (R)-carnitine + (9Z)-octadecenoyl-CoA = O-(9Z)-octadecenoyl-(R)-carnitine + CoA [RHEA:44856]
  tetradecanoyl-CoA + (R)-carnitine = O-tetradecanoyl-(R)-carnitine + CoA [RHEA:44832]
  eicosanoyl-CoA + (R)-carnitine = O-eicosanoyl-(R)-carnitine + CoA [RHEA:44844]
Member: enoyl-CoA hydratase (EC 4.2.1.17); long-chain-3-hydroxyacyl-CoA dehydrogenase (EC 1.1.1.211). Genes: HADHA (A0A8C0H5W5)
  a (3S)-3-hydroxyacyl-CoA = a (2E)-enoyl-CoA + H2O [RHEA:16105]
  a 4-saturated-(3S)-3-hydroxyacyl-CoA = a (3E)-enoyl-CoA + H2O [RHEA:20724]
  (3S)-hydroxyhexadecanoyl-CoA + NAD(+) = 3-oxohexadecanoyl-CoA + NADH + H(+) [RHEA:31159]
  (3S)-hydroxydecanoyl-CoA + NAD(+) = 3-oxodecanoyl-CoA + NADH + H(+) [RHEA:31187]
  (3S)-hydroxyhexadecanoyl-CoA = (2E)-hexadecenoyl-CoA + H2O [RHEA:31163]
  (3S)-hydroxyoctanoyl-CoA + NAD(+) = 3-oxooctanoyl-CoA + NADH + H(+) [RHEA:31195]
  (3S)-hydroxytetradecanoyl-CoA + NAD(+) = 3-oxotetradecanoyl-CoA + NADH + H(+) [RHEA:31167]
  (3S)-3-hydroxydodecanoyl-CoA = (2E)-dodecenoyl-CoA + H2O [RHEA:31075]
  (3S)-3-hydroxydodecanoyl-CoA + NAD(+) = 3-oxododecanoyl-CoA + NADH + H(+) [RHEA:31179]
  (3S)-hydroxyoctanoyl-CoA = (2E)-octenoyl-CoA + H2O [RHEA:31199]
  1'-[1,2-di-(9Z,12Z-octadecadienoyl)-sn-glycero-3-phospho]-3'-[1-(9Z,12Z-octadecadienoyl)-sn-glycero-3-phospho]-glycerol + (9Z)-octadecenoyl-CoA = 1'-[1,2-di-(9Z,12Z-octadecadienoyl)-sn-glycero-3-phospho]-3'-[1-(9Z,12Z-octadecadienoyl)-2-(9Z-octadecenoyl)-sn-glycero-3-phospho]-glycerol + CoA [RHEA:43676]
  a long-chain (3S)-3-hydroxy fatty acyl-CoA + NAD(+) = a long-chain 3-oxo-fatty acyl-CoA + NADH + H(+) [RHEA:52656]
  1'-[1,2-di-(9Z,12Z-octadecadienoyl)-sn-glycero-3-phospho]-3'-[1-(9Z,12Z-octadecadienoyl)-sn-glycero-3-phospho]-glycerol + (9Z,12Z)-octadecadienoyl-CoA = 1',3'-bis-[1,2-di-(9Z,12Z-octadecadienoyl)-sn-glycero-3-phospho]-glycerol + CoA [RHEA:43672]
  1'-[1,2-di-(9Z,12Z-octadecadienoyl)-sn-glycero-3-phospho]-3'-[1-(9Z,12Z-octadecadienoyl)-sn-glycero-3-phospho]-glycerol + hexadecanoyl-CoA = 1'-[1,2-di-(9Z,12Z-octadecadienoyl)-sn-glycero-3-phospho]-3'-[1-(9Z,12Z-octadecadienoyl)-2-hexadecanoyl-sn-glycero-3-phospho]-glycerol + CoA [RHEA:43680]
Member: carnitine O-octanoyltransferase (EC 2.3.1.137). Genes: CROT (A0A8C0J0T9)
  octanoyl-CoA + (R)-carnitine = O-octanoyl-(R)-carnitine + CoA [RHEA:17177]
  4,8-dimethylnonanoyl-CoA + (R)-carnitine = O-4,8-dimethylnonanoyl-(R)-carnitine + CoA [RHEA:44860]
Member: 3-hydroxyacyl-CoA dehydrogenase (EC 1.1.1.35); enoyl-CoA hydratase (EC 4.2.1.17); Delta(3)-Delta(2)-enoyl-CoA isomerase (EC 5.3.3.8). Genes: EHHADH (A0A8C0IXD5)
  a (3S)-3-hydroxyacyl-CoA + NAD(+) = a 3-oxoacyl-CoA + NADH + H(+) [RHEA:22432]
  a 4-saturated-(3S)-3-hydroxyacyl-CoA = a (3E)-enoyl-CoA + H2O [RHEA:20724]
  a (3E)-enoyl-CoA = a 4-saturated (2E)-enoyl-CoA [RHEA:45228]
  a (3Z)-enoyl-CoA = a 4-saturated (2E)-enoyl-CoA [RHEA:45900]
  (3S)-hydroxyhexadecanoyl-CoA + NAD(+) = 3-oxohexadecanoyl-CoA + NADH + H(+) [RHEA:31159]
  (3S)-hydroxyhexanoyl-CoA = (2E)-hexenoyl-CoA + H2O [RHEA:30547]
  (3S)-hydroxydecanoyl-CoA = (2E)-decenoyl-CoA + H2O [RHEA:31191]
  (3S)-hydroxydecanoyl-CoA + NAD(+) = 3-oxodecanoyl-CoA + NADH + H(+) [RHEA:31187]
  (3E)-decenoyl-CoA = (2E)-decenoyl-CoA [RHEA:45752]
  (3E)-hexenoyl-CoA = (2E)-hexenoyl-CoA [RHEA:45736]
  (3S)-hydroxyhexadecanoyl-CoA = (2E)-hexadecenoyl-CoA + H2O [RHEA:31163]
  (3E,5Z)-tetradecadienoyl-CoA = (2E,5Z)-tetradecadienoyl-CoA [RHEA:47464]
  (3Z)-hexenoyl-CoA = (2E)-hexenoyl-CoA [RHEA:45748]
  (3E,5Z)-octadienoyl-CoA = (2E,5Z)-octadienoyl-CoA [RHEA:49932]
  (3S)-hydroxyhexadecanedioyl-CoA + NAD(+) = 3-oxohexadecanedioyl-CoA + NADH + H(+) [RHEA:40267]
  (2E)-hexadecenedioyl-CoA + H2O = (3S)-hydroxyhexadecanedioyl-CoA [RHEA:40259]
  (2S,3S)-3-hydroxy-2-methylbutanoyl-CoA = (2E)-2-methylbut-2-enoyl-CoA + H2O [RHEA:31119]
Member: 3-hydroxyacyl-CoA dehydrogenase (EC 1.1.1.35); enoyl-CoA hydratase (EC 4.2.1.17); Delta(3)-Delta(2)-enoyl-CoA isomerase (EC 5.3.3.8). Genes: EHHADH (A0A8C0QJE1)
  a (3S)-3-hydroxyacyl-CoA + NAD(+) = a 3-oxoacyl-CoA + NADH + H(+) [RHEA:22432]
  a 4-saturated-(3S)-3-hydroxyacyl-CoA = a (3E)-enoyl-CoA + H2O [RHEA:20724]
  a (3E)-enoyl-CoA = a 4-saturated (2E)-enoyl-CoA [RHEA:45228]
  a (3Z)-enoyl-CoA = a 4-saturated (2E)-enoyl-CoA [RHEA:45900]
  (3S)-hydroxyhexadecanoyl-CoA + NAD(+) = 3-oxohexadecanoyl-CoA + NADH + H(+) [RHEA:31159]
  (3S)-hydroxyhexanoyl-CoA = (2E)-hexenoyl-CoA + H2O [RHEA:30547]
  (3S)-hydroxydecanoyl-CoA = (2E)-decenoyl-CoA + H2O [RHEA:31191]
  (3S)-hydroxydecanoyl-CoA + NAD(+) = 3-oxodecanoyl-CoA + NADH + H(+) [RHEA:31187]
  (3E)-decenoyl-CoA = (2E)-decenoyl-CoA [RHEA:45752]
  (3E)-hexenoyl-CoA = (2E)-hexenoyl-CoA [RHEA:45736]
  (3S)-hydroxyhexadecanoyl-CoA = (2E)-hexadecenoyl-CoA + H2O [RHEA:31163]
  (3E,5Z)-tetradecadienoyl-CoA = (2E,5Z)-tetradecadienoyl-CoA [RHEA:47464]
  (3E,5Z)-octadienoyl-CoA = (2E,5Z)-octadienoyl-CoA [RHEA:49932]
  (3Z)-hexenoyl-CoA = (2E)-hexenoyl-CoA [RHEA:45748]
  (3S)-hydroxyhexadecanedioyl-CoA + NAD(+) = 3-oxohexadecanedioyl-CoA + NADH + H(+) [RHEA:40267]
  (2E)-hexadecenedioyl-CoA + H2O = (3S)-hydroxyhexadecanedioyl-CoA [RHEA:40259]
  (2S,3S)-3-hydroxy-2-methylbutanoyl-CoA = (2E)-2-methylbut-2-enoyl-CoA + H2O [RHEA:31119]
Member: 3-hydroxyacyl-CoA dehydrogenase (EC 1.1.1.35); enoyl-CoA hydratase (EC 4.2.1.17); Delta(3)-Delta(2)-enoyl-CoA isomerase (EC 5.3.3.8). Genes: EHHADH (A0A8C0IXQ1)
  a (3S)-3-hydroxyacyl-CoA + NAD(+) = a 3-oxoacyl-CoA + NADH + H(+) [RHEA:22432]
  a 4-saturated-(3S)-3-hydroxyacyl-CoA = a (3E)-enoyl-CoA + H2O [RHEA:20724]
  a (3E)-enoyl-CoA = a 4-saturated (2E)-enoyl-CoA [RHEA:45228]
  a (3Z)-enoyl-CoA = a 4-saturated (2E)-enoyl-CoA [RHEA:45900]
  (3S)-hydroxyhexadecanoyl-CoA + NAD(+) = 3-oxohexadecanoyl-CoA + NADH + H(+) [RHEA:31159]
  (3S)-hydroxyhexanoyl-CoA = (2E)-hexenoyl-CoA + H2O [RHEA:30547]
  (3S)-hydroxydecanoyl-CoA = (2E)-decenoyl-CoA + H2O [RHEA:31191]
  (3S)-hydroxydecanoyl-CoA + NAD(+) = 3-oxodecanoyl-CoA + NADH + H(+) [RHEA:31187]
  (3E)-decenoyl-CoA = (2E)-decenoyl-CoA [RHEA:45752]
  (3E)-hexenoyl-CoA = (2E)-hexenoyl-CoA [RHEA:45736]
  (3S)-hydroxyhexadecanoyl-CoA = (2E)-hexadecenoyl-CoA + H2O [RHEA:31163]
  (3E,5Z)-octadienoyl-CoA = (2E,5Z)-octadienoyl-CoA [RHEA:49932]
  (3Z)-hexenoyl-CoA = (2E)-hexenoyl-CoA [RHEA:45748]
  (3E,5Z)-tetradecadienoyl-CoA = (2E,5Z)-tetradecadienoyl-CoA [RHEA:47464]
  (3S)-hydroxyhexadecanedioyl-CoA + NAD(+) = 3-oxohexadecanedioyl-CoA + NADH + H(+) [RHEA:40267]
  (2S,3S)-3-hydroxy-2-methylbutanoyl-CoA = (2E)-2-methylbut-2-enoyl-CoA + H2O [RHEA:31119]
  (2E)-hexadecenedioyl-CoA + H2O = (3S)-hydroxyhexadecanedioyl-CoA [RHEA:40259]
Member: 3-hydroxyacyl-CoA dehydrogenase (EC 1.1.1.35); enoyl-CoA hydratase (EC 4.2.1.17); Delta(3)-Delta(2)-enoyl-CoA isomerase (EC 5.3.3.8). Genes: EHHADH (A0A8C0QJ45)
  a (3S)-3-hydroxyacyl-CoA + NAD(+) = a 3-oxoacyl-CoA + NADH + H(+) [RHEA:22432]
  a 4-saturated-(3S)-3-hydroxyacyl-CoA = a (3E)-enoyl-CoA + H2O [RHEA:20724]
  a (3E)-enoyl-CoA = a 4-saturated (2E)-enoyl-CoA [RHEA:45228]
  a (3Z)-enoyl-CoA = a 4-saturated (2E)-enoyl-CoA [RHEA:45900]
  (3S)-hydroxyhexadecanoyl-CoA + NAD(+) = 3-oxohexadecanoyl-CoA + NADH + H(+) [RHEA:31159]
  (3S)-hydroxyhexanoyl-CoA = (2E)-hexenoyl-CoA + H2O [RHEA:30547]
  (3S)-hydroxydecanoyl-CoA = (2E)-decenoyl-CoA + H2O [RHEA:31191]
  (3S)-hydroxydecanoyl-CoA + NAD(+) = 3-oxodecanoyl-CoA + NADH + H(+) [RHEA:31187]
  (3E)-decenoyl-CoA = (2E)-decenoyl-CoA [RHEA:45752]
  (3E)-hexenoyl-CoA = (2E)-hexenoyl-CoA [RHEA:45736]
  (3S)-hydroxyhexadecanoyl-CoA = (2E)-hexadecenoyl-CoA + H2O [RHEA:31163]
  (3E,5Z)-octadienoyl-CoA = (2E,5Z)-octadienoyl-CoA [RHEA:49932]
  (3E,5Z)-tetradecadienoyl-CoA = (2E,5Z)-tetradecadienoyl-CoA [RHEA:47464]
  (3Z)-hexenoyl-CoA = (2E)-hexenoyl-CoA [RHEA:45748]
  (3S)-hydroxyhexadecanedioyl-CoA + NAD(+) = 3-oxohexadecanedioyl-CoA + NADH + H(+) [RHEA:40267]
  (2S,3S)-3-hydroxy-2-methylbutanoyl-CoA = (2E)-2-methylbut-2-enoyl-CoA + H2O [RHEA:31119]
  (2E)-hexadecenedioyl-CoA + H2O = (3S)-hydroxyhexadecanedioyl-CoA [RHEA:40259]
Member. Genes: LOC116835666 (A0A8C0J9I6)
  4,8-dimethylnonanoyl-CoA + (R)-carnitine = O-4,8-dimethylnonanoyl-(R)-carnitine + CoA [RHEA:44860]
Member. Genes: ECH1 (A0A8C0GRX8)
  (3E,5Z)-octadienoyl-CoA = (2E,4E)-octadienoyl-CoA [RHEA:45244]
  (3E,5Z,8Z,11Z,14Z)-eicosapentaenoyl-CoA = (2E,4E,8Z,11Z,14Z)-eicosapentaenoyl-CoA [RHEA:45224]
Other members. Genes: HSD17B4 (A0A8C0IX49)
